MapMan bin: Chromatin organisation > nucleosome remodeling > ETL1 chromatin remodeling complex > ATPase component *(Etl1)
Species: Solanum tuberosum
Database: MapMan bin assignment (Mercator4 v7, UniTato)
Identifier: 11.4.6.1
Parent bin: Chromatin organisation > nucleosome remodeling > ETL1 chromatin remodeling complex

Genes assigned to this bin (1):
- Soltu.DM.02G001630
